Organism: Malus domestica
Source: MapMan bin assignment (PLAZA 5.0)

Genes assigned to this bin (5):
MD06G1237100 MD06G1237000 MD16G1201200 MD14G1243900 MD13G1201400

MapMan bin: RNA processing > mRNA silencing > miRNA pathway > miRNA recruiting factor (AGO1/AGO10)
Identifier: 16.9.2.7
Parent bin: RNA processing > mRNA silencing > miRNA pathway
